External stimuli response > salinity
Eragrostis curvula, MapMan bin assignment (PLAZA 5.0)

Identifier: 26.6
Parent bin: External stimuli response
Child terms with annotated genes: External stimuli response > salinity > SOS (Salt Overly Sensitive) signalling pathway (14); External stimuli response > salinity > gibberellin-abscisic acid signalling pathways crosstalk (3)

External stimuli response > salinity > SOS (Salt Overly Sensitive) signalling pathway (14):
EJB05_35866, EJB05_54243, EJB05_22826, EJB05_24163, EJB05_41504, EJB05_17250, EJB05_00026, EJB05_16045, EJB05_36680, EJB05_24162, EJB05_00572, EJB05_24174, EJB05_49339, EJB05_41488

External stimuli response > salinity > gibberellin-abscisic acid signalling pathways crosstalk (3):
EJB05_04943, EJB05_48558, EJB05_53728
